Pathway: Folate transport and metabolism - Nostoc flagelliforme
KEGG pathway nfl04981
Organism: Nostoc flagelliforme (Prokaryotes > Bacteria > Cyanobacteriota > Nostoc)
The steps and any description are KEGG's general ones. This genome's genes are matched to them by orthology.
Class: Organismal Systems > Digestive system

## Genes
COO91_06733: MTHFS, 5-formyltetrahydrofolate cyclo-ligase [K01934; EC 6.3.3.2]
COO91_02661: glyA, glycine hydroxymethyltransferase [K00600; EC 2.1.2.1]
COO91_04899: metH, 5-methyltetrahydrofolate--homocysteine methyltransferase [K00548; EC 2.1.1.13]
